Pathway: Benzoate degradation - Pseudodesulfovibrio sediminis
KEGG pathway psef00362
Organism: Pseudodesulfovibrio sediminis (Prokaryotes > Bacteria > Thermodesulfobacteriota > Pseudodesulfovibrio)
Derived from the reference map by orthology, which does not show that the pathway is active here.
Class: Metabolism > Xenobiotics biodegradation and metabolism

[Reactions]
  2-Hydroxymuconate <=> gamma-Oxalocrotonate (R03966, EC 5.3.2.6). Catalysed by 4-oxalocrotonate tautomerase: PSDVSF_17790, PSDVSF_19500.
  2-Carboxy-2,5-dihydro-5-oxofuran-2-acetate <=> 2-Oxo-2,3-dihydrofuran-5-acetate. 2-Carboxy-2,5-dihydro-5-oxofuran-2-acetate <=> 2-Oxo-2,3-dihydrofuran-5-acetate + CO2 (R03470, EC 4.1.1.44). Catalysed by 4-carboxymuconolactone decarboxylase: PSDVSF_27310.
